Urea cycle in Exophiala mesophila

Class: Nitrogen metabolism. Proteins placed by automatic annotation (unreviewed entries).

Sub-pathway: L-ornithine and urea from L-arginine
Step 1 of 1: arginase (EC 3.5.3.1). Genes: PV10_00568 (A0A0D1ZS04)
  L-arginine + H2O = urea + L-ornithine [RHEA:20569]
